Steroid degradation - Nitrosomonas stercoris
KEGG pathway nst00984
Organism: Nitrosomonas stercoris (Prokaryotes > Bacteria > Betaproteobacteria > Nitrosomonas)
Projected from a reference pathway through KEGG orthologs, so not all of it need apply to this organism.
Class: Metabolism > Xenobiotics biodegradation and metabolism

[Reactions]
3-[(3aS,4S,5R,7aS)-5-Hydroxy-7a-methyl-1-oxooctahydro-1H-inden-4-yl]-3-oxopropanoyl-CoA => Acetyl-CoA + (3aS,4S,5R,7aS)-5-Hydroxy-7a-methyl-1-oxooctahydro-1H-indene-4-carboxyl-CoA. 3-[(3aS,4S,5R,7aS)-5-Hydroxy-7a-methyl-1-oxooctahydro-1H-inden-4-yl]-3-oxopropanoyl-CoA + CoA <=> (3aS,4S,5R,7aS)-5-Hydroxy-7a-methyl-1-oxooctahydro-1H-indene-4-carboxyl-CoA + Acetyl-CoA (R13479, EC 2.3.1.16). Catalysed by acetyl-CoA acyltransferase: Nstercoris_00579.
9-Carboxy-6-methyl-3,7-dioxononanoyl-CoA => Acetyl-CoA + 7-Carboxy-4-methyl-5-oxoheptanoyl-CoA. 9-Carboxy-6-methyl-3,7-dioxononanoyl-CoA + CoA <=> 7-Carboxy-4-methyl-5-oxoheptanoyl-CoA + Acetyl-CoA (R13483, EC 2.3.1.16). Catalysed by acetyl-CoA acyltransferase: Nstercoris_00579.
3,24-Dioxocholest-4-en-26-oyl-CoA => Propanoyl-CoA + 3-Oxochol-4-en-24-oyl-CoA. 3,24-Dioxocholest-4-en-26-oyl-CoA + CoA <=> 3-Oxochol-4-en-24-oyl-CoA + Propanoyl-CoA (R13467, EC 2.3.1.16). Catalysed by acetyl-CoA acyltransferase: Nstercoris_00579.
3,22-Dioxochol-4-en-24-oyl-CoA => Acetyl-CoA + 3-Oxopregnene-20-carboxyl-CoA. 3,22-Dioxochol-4-en-24-oyl-CoA + CoA <=> 3-Oxopregnene-20-carboxyl-CoA + Acetyl-CoA (R13471, EC 2.3.1.16). Catalysed by acetyl-CoA acyltransferase: Nstercoris_00579.
